Organism: Pseudomonas fulva 12-X. Proteins placed by automatic annotation (unreviewed entries).

Sub-pathway: acetoacetate and fumarate from L-phenylalanine
Step 1 of 6: phenylalanine 4-monooxygenase (EC 1.14.16.1). Genes: Psefu_2666 (F6AGD8)
  (6R)-L-erythro-5,6,7,8-tetrahydrobiopterin + L-phenylalanine + O2 = (4aS,6R)-4a-hydroxy-L-erythro-5,6,7,8-tetrahydrobiopterin + L-tyrosine [RHEA:20273]

Pathway: L-phenylalanine degradation (amino-acid degradation) in Pseudomonas fulva 12-X.
